Organism: Rattus norvegicus (translated from human by orthology)

Regulation collected from pathway and interaction resources:
1. A0A0G2JSI8 regulates transcription of [this gene product] [HTRIdb; PMID 20610535]
2. Foxp3 regulates transcription of [this gene product] [HTRIdb; PMID 20554955]
3. Binding partners, no direction known: A0A0G2K4U7 [HuRI, IntAct; PMID 30886144, 32296183]; A0A0G2K736 [HINT, HuRI, Lit-BM-17; PMID 21258344, 24820421, 23455924]; Cep70 [HPRD, SPIKE; PMID 16189514]; Gse1 [HPRD, HuRI, IntAct; PMID 16189514, 19060904, 25416956, 29892012, 32814053]; Necab2 [HPRD, HuRI, SPIKE; PMID 16189514, 16713569]; Ninl [HPRD, IntAct, SPIKE; PMID 16189514, 25416956]

Target: Rcor3
Identifier: B5DFE7